Ribosome biogenesis in eukaryotes - Lineus longissimus (bootlace worm)
KEGG pathway llon03008
Organism: Lineus longissimus (bootlace worm) (Eukaryotes > Animals > other Protostomes > Ribbon worms)
Projected from a reference pathway through KEGG orthologs, so not all of it need apply to this organism.
Class: Genetic Information Processing > Translation

Genes
- 135501591: casein kinase II subunit beta isoform X1 [K03115]
- 135495438: casein kinase II subunit alpha isoform X1 [K03097; EC 2.7.11.1]
- 135487397: nucleolar protein 6-like [K14544]
- 135488696: ribosomal RNA-processing protein 7 homolog A-like isoform X1 [K14545]
- 135484493: WD repeat-containing protein 43-like [K14546]
- 135496402: U3 small nucleolar RNA-associated protein 4 homolog [K14548]
- 135482510: U3 small nucleolar RNA-associated protein 15 homolog [K14549]
- 135503174: HEAT repeat-containing protein 1-like [K14550]
- 135493328: U3 small nucleolar RNA-associated protein 18 homolog [K14553]
- 135486102: WD repeat-containing protein 36-like [K14554]
- 135483955: transducin beta-like protein 3 [K14555]
- 135487821: WD repeat-containing protein 3-like [K14556]
- 135483671: U3 small nucleolar RNA-associated protein 6 homolog [K14557]
- 135493263: periodic tryptophan protein 2 homolog [K14558]
- 135483595: U3 small nucleolar ribonucleoprotein protein MPP10-like [K14559]
- 135501413: U3 small nucleolar ribonucleoprotein protein IMP3-like [K14560]
- 135490997: U3 small nucleolar ribonucleoprotein protein IMP4-like [K14561]
- 135502299: rRNA 2'-O-methyltransferase fibrillarin-like [K14563; EC 2.1.1.-]
- 135489293: nucleolar protein 56-like [K14564]
- 135499506: nucleolar protein 58-like [K14565]
- 135498232: NHP2-like protein 1 [K12845]
- 135494409: H/ACA ribonucleoprotein complex subunit DKC1-like isoform X1 [K11131; EC 5.4.99.-]
- 135489336: H/ACA ribonucleoprotein complex subunit 2-like protein [K11129]
- 135491319: H/ACA ribonucleoprotein complex subunit 1-like isoform X1 [K11128]
- 135485611: rRNA-processing protein FCF1 homolog [K14566]
- 135488794: U3 small nucleolar RNA-associated protein 14 homolog A-like [K14567]
- 135501106: uncharacterized protein LOC135501106 [K03685; EC 3.1.26.3]
- 135483884: ribosomal RNA small subunit methyltransferase NEP1-like [K14568; EC 2.1.1.260]
- 135491510: ribosome biogenesis protein BMS1 homolog [K14569]
- 135482476: RNA cytidine acetyltransferase-like [K14521; EC 2.3.1.-]
- 135486617: RNA 3'-terminal phosphate cyclase-like protein [K11108]
- 135485937: ribonucleases P/MRP protein subunit POP1-like [K01164; EC 3.1.26.5]
- 135496255: ribonuclease P protein subunit p29-like isoform X1 [K03538; EC 3.1.26.5]
- 135483629: ribonuclease P/MRP protein subunit POP5-like [K03537; EC 3.1.26.5]
- 135500335: ribonuclease P protein subunit p25-like protein [K14525; EC 3.1.26.5]
- 135484875: ribonuclease P protein subunit p20-like [K14527; EC 3.1.26.5]
- 135489263: ribonuclease P protein subunit p30-like isoform X1 [K03539; EC 3.1.26.5]
- 135486691: RNA exonuclease 1 homolog isoform X1 [K14570; EC 3.1.-.-]
- 135502164: oligoribonuclease, mitochondrial-like [K13288; EC 3.1.-.-]
- 135496871: 5'-3' exoribonuclease 1-like isoform X1 [K12618; EC 3.1.13.-]
- 135484203: 5'-3' exoribonuclease 2-like [K12619; EC 3.1.13.-]
- 135497999: GTP-binding protein 4-like [K06943]
- 135486116: uncharacterized protein LOC135486116 [K14537]
- 135490809: guanine nucleotide-binding protein-like 3 homolog [K14538]
- 135485011: nuclear valosin-containing protein-like isoform X1 [K14571]
- 135488465: midasin-like [K14572]
- 135488654: RNA-binding protein 28-like [K14573]
- 135495900: RNA-binding protein NOB1-like isoform X1 [K11883]
- 135483424: GTP-binding nuclear protein Ran-like [K07936]
- 135484068: exportin-1-like [K14290]
- 135502895: 60S ribosomal export protein NMD3-like [K07562]
- 135485693: nuclear RNA export factor 1-like [K14284]
- 135493682: NTF2-related export protein 2-like [K14285]
- 135495747: eukaryotic translation initiation factor 6-like [K03264]
- 135483864: ribosome maturation protein SBDS-like [K14574]
- 135483391: elongation factor-like GTPase 1 [K14536; EC 3.6.5.-]
- 135496706: large subunit GTPase 1 homolog [K14539; EC 3.6.1.-]
- 135487652: ATPase family gene 2 protein homolog A-like [K14575]
- 135483933: adenylate kinase isoenzyme 6-like [K18532; EC 2.7.4.3]
- 135486255: serine/threonine-protein kinase RIO1-like [K07178; EC 2.7.11.1]
- 135483625: serine/threonine-protein kinase RIO2-like [K07179; EC 2.7.11.1]
- 135488858: small subunit ribosomal RNA [K01979]
- 135503541: small subunit ribosomal RNA [K01979]
- 135488862: 5.8S ribosomal RNA [K01986]
- 135503540: 5.8S ribosomal RNA [K01986]
- 135488859: large subunit ribosomal RNA [K01982]
- 135503542: large subunit ribosomal RNA [K01982]
- 135488851: 5S ribosomal RNA [K01981]
- 135488860: 5S ribosomal RNA [K01981]
- 135488861: 5S ribosomal RNA [K01981]
- 135490046: 5S ribosomal RNA [K01981]
- 135490047: 5S ribosomal RNA [K01981]
- 135490049: 5S ribosomal RNA [K01981]
- 135490050: 5S ribosomal RNA [K01981]
- 135490051: 5S ribosomal RNA [K01981]
- 135490052: 5S ribosomal RNA [K01981]
- 135490053: 5S ribosomal RNA [K01981]
- 135490054: 5S ribosomal RNA [K01981]
- 135490055: 5S ribosomal RNA [K01981]
- 135490056: 5S ribosomal RNA [K01981]
- 135490057: 5S ribosomal RNA [K01981]
- 135490058: 5S ribosomal RNA [K01981]
- 135490059: 5S ribosomal RNA [K01981]
- 135490060: 5S ribosomal RNA [K01981]
- 135490061: 5S ribosomal RNA [K01981]
- 135490062: 5S ribosomal RNA [K01981]
- 135490063: 5S ribosomal RNA [K01981]
- 135490064: 5S ribosomal RNA [K01981]
- 135490065: 5S ribosomal RNA [K01981]
- 135490066: 5S ribosomal RNA [K01981]
- 135490067: 5S ribosomal RNA [K01981]
- 135490068: 5S ribosomal RNA [K01981]
- 135490069: 5S ribosomal RNA [K01981]
- 135490070: 5S ribosomal RNA [K01981]
- 135490071: 5S ribosomal RNA [K01981]
- 135490072: 5S ribosomal RNA [K01981]
- 135490073: 5S ribosomal RNA [K01981]
- 135490075: 5S ribosomal RNA [K01981]
- 135490076: 5S ribosomal RNA [K01981]
- 135490077: 5S ribosomal RNA [K01981]
- 135490078: 5S ribosomal RNA [K01981]
- 135490079: 5S ribosomal RNA [K01981]
- 135490080: 5S ribosomal RNA [K01981]
- 135490081: 5S ribosomal RNA [K01981]
- 135490082: 5S ribosomal RNA [K01981]
- 135490083: 5S ribosomal RNA [K01981]
- 135490084: 5S ribosomal RNA [K01981]
- 135490085: 5S ribosomal RNA [K01981]
- 135490086: 5S ribosomal RNA [K01981]
- 135490087: 5S ribosomal RNA [K01981]
- 135490088: 5S ribosomal RNA [K01981]
- 135490089: 5S ribosomal RNA [K01981]
- 135490090: 5S ribosomal RNA [K01981]
- 135490091: 5S ribosomal RNA [K01981]
- 135490092: 5S ribosomal RNA [K01981]
- 135490093: 5S ribosomal RNA [K01981]
- 135490094: 5S ribosomal RNA [K01981]
- 135490095: 5S ribosomal RNA [K01981]
- 135490096: 5S ribosomal RNA [K01981]
- 135490097: 5S ribosomal RNA [K01981]
- 135490098: 5S ribosomal RNA [K01981]
- 135490099: 5S ribosomal RNA [K01981]
- 135490101: 5S ribosomal RNA [K01981]
- 135490102: 5S ribosomal RNA [K01981]
- 135490103: 5S ribosomal RNA [K01981]
- 135490104: 5S ribosomal RNA [K01981]
- 135490105: 5S ribosomal RNA [K01981]
- 135490106: 5S ribosomal RNA [K01981]
- 135490107: 5S ribosomal RNA [K01981]
- 135490108: 5S ribosomal RNA [K01981]
- 135490109: 5S ribosomal RNA [K01981]
- 135490110: 5S ribosomal RNA [K01981]
- 135490111: 5S ribosomal RNA [K01981]
- 135490112: 5S ribosomal RNA [K01981]
- 135490113: 5S ribosomal RNA [K01981]
- 135490114: 5S ribosomal RNA [K01981]
- 135490115: 5S ribosomal RNA [K01981]
- 135490116: 5S ribosomal RNA [K01981]
- 135490117: 5S ribosomal RNA [K01981]
- 135490118: 5S ribosomal RNA [K01981]
- 135490119: 5S ribosomal RNA [K01981]
- 135490120: 5S ribosomal RNA [K01981]
- 135490121: 5S ribosomal RNA [K01981]
- 135490122: 5S ribosomal RNA [K01981]
- 135490123: 5S ribosomal RNA [K01981]
- 135490124: 5S ribosomal RNA [K01981]
- 135490125: 5S ribosomal RNA [K01981]
- 135490126: 5S ribosomal RNA [K01981]
- 135490127: 5S ribosomal RNA [K01981]
- 135490128: 5S ribosomal RNA [K01981]
- 135490129: 5S ribosomal RNA [K01981]
- 135490130: 5S ribosomal RNA [K01981]
- 135490131: 5S ribosomal RNA [K01981]
- 135490132: 5S ribosomal RNA [K01981]
- 135490133: 5S ribosomal RNA [K01981]
- 135490134: 5S ribosomal RNA [K01981]
- 135490135: 5S ribosomal RNA [K01981]
- 135490136: 5S ribosomal RNA [K01981]
- 135490137: 5S ribosomal RNA [K01981]
- 135490138: 5S ribosomal RNA [K01981]
- 135490139: 5S ribosomal RNA [K01981]
- 135490140: 5S ribosomal RNA [K01981]
- 135490141: 5S ribosomal RNA [K01981]
- 135490142: 5S ribosomal RNA [K01981]
- 135490143: 5S ribosomal RNA [K01981]
- 135490144: 5S ribosomal RNA [K01981]
- 135490145: 5S ribosomal RNA [K01981]
- 135490146: 5S ribosomal RNA [K01981]
- 135490147: 5S ribosomal RNA [K01981]
- 135490148: 5S ribosomal RNA [K01981]
- 135490149: 5S ribosomal RNA [K01981]
- 135490150: 5S ribosomal RNA [K01981]
- 135490151: 5S ribosomal RNA [K01981]
- 135490152: 5S ribosomal RNA [K01981]
- 135490153: 5S ribosomal RNA [K01981]
- 135490154: 5S ribosomal RNA [K01981]
- 135490155: 5S ribosomal RNA [K01981]
- 135490157: 5S ribosomal RNA [K01981]
- 135490158: 5S ribosomal RNA [K01981]
- 135490159: 5S ribosomal RNA [K01981]
- 135490160: 5S ribosomal RNA [K01981]
- 135490161: 5S ribosomal RNA [K01981]
- 135490162: 5S ribosomal RNA [K01981]
- 135490163: 5S ribosomal RNA [K01981]
- 135490164: 5S ribosomal RNA [K01981]
- 135490165: 5S ribosomal RNA [K01981]
- 135490166: 5S ribosomal RNA [K01981]
- 135490167: 5S ribosomal RNA [K01981]
- 135490168: 5S ribosomal RNA [K01981]
- 135490169: 5S ribosomal RNA [K01981]
- 135490170: 5S ribosomal RNA [K01981]
- 135490171: 5S ribosomal RNA [K01981]
- 135490172: 5S ribosomal RNA [K01981]
- 135490173: 5S ribosomal RNA [K01981]
- 135490174: 5S ribosomal RNA [K01981]
- 135490175: 5S ribosomal RNA [K01981]
- 135490176: 5S ribosomal RNA [K01981]
- 135490178: 5S ribosomal RNA [K01981]
- 135490179: 5S ribosomal RNA [K01981]
- 135490180: 5S ribosomal RNA [K01981]
- 135490181: 5S ribosomal RNA [K01981]
- 135490182: 5S ribosomal RNA [K01981]
- 135490183: 5S ribosomal RNA [K01981]
- 135490184: 5S ribosomal RNA [K01981]
- 135490185: 5S ribosomal RNA [K01981]
- 135490186: 5S ribosomal RNA [K01981]
- 135490187: 5S ribosomal RNA [K01981]
- 135490188: 5S ribosomal RNA [K01981]
- 135490189: 5S ribosomal RNA [K01981]
- 135490190: 5S ribosomal RNA [K01981]
- 135490191: 5S ribosomal RNA [K01981]
- 135490192: 5S ribosomal RNA [K01981]
- 135490193: 5S ribosomal RNA [K01981]
- 135490194: 5S ribosomal RNA [K01981]
- 135490195: 5S ribosomal RNA [K01981]
- 135490196: 5S ribosomal RNA [K01981]
- 135490197: 5S ribosomal RNA [K01981]
- 135490198: 5S ribosomal RNA [K01981]
- 135490199: 5S ribosomal RNA [K01981]
- 135490200: 5S ribosomal RNA [K01981]
- 135490201: 5S ribosomal RNA [K01981]
- 135490202: 5S ribosomal RNA [K01981]
- 135490204: 5S ribosomal RNA [K01981]
- 135490205: 5S ribosomal RNA [K01981]
- 135490206: 5S ribosomal RNA [K01981]
- 135490207: 5S ribosomal RNA [K01981]
- 135490208: 5S ribosomal RNA [K01981]
- 135490209: 5S ribosomal RNA [K01981]
- 135490210: 5S ribosomal RNA [K01981]
- 135490211: 5S ribosomal RNA [K01981]
- 135490212: 5S ribosomal RNA [K01981]
- 135490213: 5S ribosomal RNA [K01981]
- 135490214: 5S ribosomal RNA [K01981]
- 135490215: 5S ribosomal RNA [K01981]
- 135490216: 5S ribosomal RNA [K01981]
- 135490217: 5S ribosomal RNA [K01981]
- 135490218: 5S ribosomal RNA [K01981]
- 135490219: 5S ribosomal RNA [K01981]
- 135490220: 5S ribosomal RNA [K01981]
- 135490221: 5S ribosomal RNA [K01981]
- 135490222: 5S ribosomal RNA [K01981]
- 135490223: 5S ribosomal RNA [K01981]
- 135490224: 5S ribosomal RNA [K01981]
- 135490225: 5S ribosomal RNA [K01981]
- 135490226: 5S ribosomal RNA [K01981]
- 135490227: 5S ribosomal RNA [K01981]
- 135490228: 5S ribosomal RNA [K01981]
- 135490229: 5S ribosomal RNA [K01981]
- 135490230: 5S ribosomal RNA [K01981]
- 135490231: 5S ribosomal RNA [K01981]
- 135490232: 5S ribosomal RNA [K01981]
- 135490233: 5S ribosomal RNA [K01981]
- 135490234: 5S ribosomal RNA [K01981]
- 135490235: 5S ribosomal RNA [K01981]
- 135490236: 5S ribosomal RNA [K01981]
- 135490237: 5S ribosomal RNA [K01981]
- 135490238: 5S ribosomal RNA [K01981]
- 135490240: 5S ribosomal RNA [K01981]
- 135490241: 5S ribosomal RNA [K01981]
- 135490242: 5S ribosomal RNA [K01981]
- 135490243: 5S ribosomal RNA [K01981]
- 135490244: 5S ribosomal RNA [K01981]
- 135490245: 5S ribosomal RNA [K01981]
- 135490246: 5S ribosomal RNA [K01981]
- 135490247: 5S ribosomal RNA [K01981]
- 135490248: 5S ribosomal RNA [K01981]
- 135490249: 5S ribosomal RNA [K01981]
- 135490250: 5S ribosomal RNA [K01981]
- 135490251: 5S ribosomal RNA [K01981]
- 135490252: 5S ribosomal RNA [K01981]
- 135490253: 5S ribosomal RNA [K01981]
- 135490254: 5S ribosomal RNA [K01981]
- 135490256: 5S ribosomal RNA [K01981]
- 135490257: 5S ribosomal RNA [K01981]
- 135490258: 5S ribosomal RNA [K01981]
- 135490259: 5S ribosomal RNA [K01981]
- 135490260: 5S ribosomal RNA [K01981]
- 135490261: 5S ribosomal RNA [K01981]
- 135490262: 5S ribosomal RNA [K01981]
- 135490263: 5S ribosomal RNA [K01981]
- 135490264: 5S ribosomal RNA [K01981]
- 135490265: 5S ribosomal RNA [K01981]
- 135490266: 5S ribosomal RNA [K01981]
- 135490267: 5S ribosomal RNA [K01981]
- 135490268: 5S ribosomal RNA [K01981]
- 135490269: 5S ribosomal RNA [K01981]
- 135490270: 5S ribosomal RNA [K01981]
- 135490271: 5S ribosomal RNA [K01981]
- 135490272: 5S ribosomal RNA [K01981]
- 135490273: 5S ribosomal RNA [K01981]
- 135490274: 5S ribosomal RNA [K01981]
- 135490275: 5S ribosomal RNA [K01981]
- 135490276: 5S ribosomal RNA [K01981]
- 135490277: 5S ribosomal RNA [K01981]
- 135490278: 5S ribosomal RNA [K01981]
- 135490279: 5S ribosomal RNA [K01981]
- 135490280: 5S ribosomal RNA [K01981]
- 135490281: 5S ribosomal RNA [K01981]
- 135490282: 5S ribosomal RNA [K01981]
- 135490283: 5S ribosomal RNA [K01981]
- 135490284: 5S ribosomal RNA [K01981]
- 135490285: 5S ribosomal RNA [K01981]
- 135490286: 5S ribosomal RNA [K01981]
- 135490287: 5S ribosomal RNA [K01981]
- 135490288: 5S ribosomal RNA [K01981]
- 135490289: 5S ribosomal RNA [K01981]
- 135490290: 5S ribosomal RNA [K01981]
- 135490291: 5S ribosomal RNA [K01981]
- 135490292: 5S ribosomal RNA [K01981]
- 135490293: 5S ribosomal RNA [K01981]
- 135490294: 5S ribosomal RNA [K01981]
- 135490295: 5S ribosomal RNA [K01981]
- 135490296: 5S ribosomal RNA [K01981]
- 135490297: 5S ribosomal RNA [K01981]
- 135490298: 5S ribosomal RNA [K01981]
- 135490299: 5S ribosomal RNA [K01981]
- 135490300: 5S ribosomal RNA [K01981]
- 135490301: 5S ribosomal RNA [K01981]
- 135490302: 5S ribosomal RNA [K01981]
- 135490303: 5S ribosomal RNA [K01981]
- 135490304: 5S ribosomal RNA [K01981]
- 135490305: 5S ribosomal RNA [K01981]
- 135490306: 5S ribosomal RNA [K01981]
- 135490307: 5S ribosomal RNA [K01981]
- 135490308: 5S ribosomal RNA [K01981]
- 135490309: 5S ribosomal RNA [K01981]
- 135490310: 5S ribosomal RNA [K01981]
- 135490312: 5S ribosomal RNA [K01981]
- 135490313: 5S ribosomal RNA [K01981]
- 135490314: 5S ribosomal RNA [K01981]
- 135490315: 5S ribosomal RNA [K01981]
- 135490316: 5S ribosomal RNA [K01981]
- 135490317: 5S ribosomal RNA [K01981]
- 135490318: 5S ribosomal RNA [K01981]
- 135490319: 5S ribosomal RNA [K01981]
- 135490320: 5S ribosomal RNA [K01981]
- 135490321: 5S ribosomal RNA [K01981]
- 135490323: 5S ribosomal RNA [K01981]
- 135490324: 5S ribosomal RNA [K01981]
- 135490325: 5S ribosomal RNA [K01981]
- 135490326: 5S ribosomal RNA [K01981]
- 135490327: 5S ribosomal RNA [K01981]
- 135490328: 5S ribosomal RNA [K01981]
- 135490329: 5S ribosomal RNA [K01981]
- 135490330: 5S ribosomal RNA [K01981]
- 135490331: 5S ribosomal RNA [K01981]
- 135490332: 5S ribosomal RNA [K01981]
- 135490333: 5S ribosomal RNA [K01981]
- 135490334: 5S ribosomal RNA [K01981]
- 135490335: 5S ribosomal RNA [K01981]
- 135490336: 5S ribosomal RNA [K01981]
- 135490337: 5S ribosomal RNA [K01981]
- 135490339: 5S ribosomal RNA [K01981]
- 135490340: 5S ribosomal RNA [K01981]
- 135490341: 5S ribosomal RNA [K01981]
- 135490342: 5S ribosomal RNA [K01981]
- 135490343: 5S ribosomal RNA [K01981]
- 135490344: 5S ribosomal RNA [K01981]
- 135490345: 5S ribosomal RNA [K01981]
- 135490346: 5S ribosomal RNA [K01981]
- 135490347: 5S ribosomal RNA [K01981]
- 135490348: 5S ribosomal RNA [K01981]
- 135490349: 5S ribosomal RNA [K01981]
- 135490350: 5S ribosomal RNA [K01981]
- 135490351: 5S ribosomal RNA [K01981]
- 135490352: 5S ribosomal RNA [K01981]
- 135490353: 5S ribosomal RNA [K01981]
- 135490355: 5S ribosomal RNA [K01981]
- 135490356: 5S ribosomal RNA [K01981]
- 135490357: 5S ribosomal RNA [K01981]
- 135490358: 5S ribosomal RNA [K01981]
- 135490359: 5S ribosomal RNA [K01981]
- 135490360: 5S ribosomal RNA [K01981]
- 135490361: 5S ribosomal RNA [K01981]
- 135490362: 5S ribosomal RNA [K01981]
- 135490363: 5S ribosomal RNA [K01981]
- 135490364: 5S ribosomal RNA [K01981]
- 135490365: 5S ribosomal RNA [K01981]
- 135490366: 5S ribosomal RNA [K01981]
- 135490367: 5S ribosomal RNA [K01981]
- 135490368: 5S ribosomal RNA [K01981]
- 135490369: 5S ribosomal RNA [K01981]
- 135490371: 5S ribosomal RNA [K01981]
- 135490372: 5S ribosomal RNA [K01981]
- 135490373: 5S ribosomal RNA [K01981]
- 135490374: 5S ribosomal RNA [K01981]
- 135490375: 5S ribosomal RNA [K01981]
- 135490376: 5S ribosomal RNA [K01981]
- 135490377: 5S ribosomal RNA [K01981]
- 135490378: 5S ribosomal RNA [K01981]
- 135490379: 5S ribosomal RNA [K01981]
- 135490380: 5S ribosomal RNA [K01981]
- 135490381: 5S ribosomal RNA [K01981]
- 135490382: 5S ribosomal RNA [K01981]
- 135490383: 5S ribosomal RNA [K01981]
- 135490384: 5S ribosomal RNA [K01981]
- 135490385: 5S ribosomal RNA [K01981]
- 135490387: 5S ribosomal RNA [K01981]
- 135490388: 5S ribosomal RNA [K01981]
- 135490389: 5S ribosomal RNA [K01981]
- 135490390: 5S ribosomal RNA [K01981]
- 135490391: 5S ribosomal RNA [K01981]
- 135490392: 5S ribosomal RNA [K01981]
- 135490393: 5S ribosomal RNA [K01981]
- 135490394: 5S ribosomal RNA [K01981]
- 135490395: 5S ribosomal RNA [K01981]
- 135490396: 5S ribosomal RNA [K01981]
- 135490397: 5S ribosomal RNA [K01981]
- 135490398: 5S ribosomal RNA [K01981]
- 135490399: 5S ribosomal RNA [K01981]
- 135490400: 5S ribosomal RNA [K01981]
- 135490401: 5S ribosomal RNA [K01981]
- 135490403: 5S ribosomal RNA [K01981]
- 135490404: 5S ribosomal RNA [K01981]
- 135490405: 5S ribosomal RNA [K01981]
- 135490406: 5S ribosomal RNA [K01981]
- 135490407: 5S ribosomal RNA [K01981]
- 135490408: 5S ribosomal RNA [K01981]
- 135490409: 5S ribosomal RNA [K01981]
- 135490410: 5S ribosomal RNA [K01981]
- 135490411: 5S ribosomal RNA [K01981]
- 135490412: 5S ribosomal RNA [K01981]
- 135490414: 5S ribosomal RNA [K01981]
- 135490415: 5S ribosomal RNA [K01981]
- 135490416: 5S ribosomal RNA [K01981]
- 135490417: 5S ribosomal RNA [K01981]
- 135490418: 5S ribosomal RNA [K01981]
- 135490419: 5S ribosomal RNA [K01981]
- 135490420: 5S ribosomal RNA [K01981]
- 135490421: 5S ribosomal RNA [K01981]
- 135490422: 5S ribosomal RNA [K01981]
- 135490423: 5S ribosomal RNA [K01981]
- 135490424: 5S ribosomal RNA [K01981]
- 135490425: 5S ribosomal RNA [K01981]
- 135490426: 5S ribosomal RNA [K01981]
- 135490427: 5S ribosomal RNA [K01981]
- 135490428: 5S ribosomal RNA [K01981]
- 135490430: 5S ribosomal RNA [K01981]
- 135490431: 5S ribosomal RNA [K01981]
- 135490432: 5S ribosomal RNA [K01981]
- 135490433: 5S ribosomal RNA [K01981]
- 135490434: 5S ribosomal RNA [K01981]
- 135490435: 5S ribosomal RNA [K01981]
- 135490436: 5S ribosomal RNA [K01981]
- 135490437: 5S ribosomal RNA [K01981]
- 135490438: 5S ribosomal RNA [K01981]
- 135490439: 5S ribosomal RNA [K01981]
- 135490440: 5S ribosomal RNA [K01981]
- 135490441: 5S ribosomal RNA [K01981]
- 135490442: 5S ribosomal RNA [K01981]
- 135490443: 5S ribosomal RNA [K01981]
- 135490444: 5S ribosomal RNA [K01981]
- 135490445: 5S ribosomal RNA [K01981]
- 135490446: 5S ribosomal RNA [K01981]
- 135490447: 5S ribosomal RNA [K01981]
- 135490448: 5S ribosomal RNA [K01981]
- 135490449: 5S ribosomal RNA [K01981]
- 135490450: 5S ribosomal RNA [K01981]
- 135490451: 5S ribosomal RNA [K01981]
- 135490452: 5S ribosomal RNA [K01981]
- 135490453: 5S ribosomal RNA [K01981]
- 135490454: 5S ribosomal RNA [K01981]
- 135490456: 5S ribosomal RNA [K01981]
- 135490457: 5S ribosomal RNA [K01981]
- 135490458: 5S ribosomal RNA [K01981]
- 135490459: 5S ribosomal RNA [K01981]
- 135490460: 5S ribosomal RNA [K01981]
- 135490461: 5S ribosomal RNA [K01981]
- 135490462: 5S ribosomal RNA [K01981]
- 135490463: 5S ribosomal RNA [K01981]
- 135490464: 5S ribosomal RNA [K01981]
- 135490465: 5S ribosomal RNA [K01981]
- 135490466: 5S ribosomal RNA [K01981]
- 135490469: 5S ribosomal RNA [K01981]
- 135490477: 5S ribosomal RNA [K01981]
- 135490488: 5S ribosomal RNA [K01981]
- 135490499: 5S ribosomal RNA [K01981]
- 135490505: 5S ribosomal RNA [K01981]
- 135490511: 5S ribosomal RNA [K01981]
- 135490522: 5S ribosomal RNA [K01981]
- 135490534: 5S ribosomal RNA [K01981]
- 135490545: 5S ribosomal RNA [K01981]
- 135490547: 5S ribosomal RNA [K01981]
- 135494187: 5S ribosomal RNA [K01981]
- 135495192: 5S ribosomal RNA [K01981]
- 135496412: 5S ribosomal RNA [K01981]
- 135496413: 5S ribosomal RNA [K01981]
- 135496414: 5S ribosomal RNA [K01981]
- 135496415: 5S ribosomal RNA [K01981]
- 135496421: 5S ribosomal RNA [K01981]
- 135496429: 5S ribosomal RNA [K01981]
- 135496430: 5S ribosomal RNA [K01981]
- 135496431: 5S ribosomal RNA [K01981]
- 135497412: 5S ribosomal RNA [K01981]
- 135497420: 5S ribosomal RNA [K01981]
- 135497431: 5S ribosomal RNA [K01981]
- 135497442: 5S ribosomal RNA [K01981]
- 135497454: 5S ribosomal RNA [K01981]
- 135497466: 5S ribosomal RNA [K01981]
- 135497477: 5S ribosomal RNA [K01981]
- 135497489: 5S ribosomal RNA [K01981]
- 135497500: 5S ribosomal RNA [K01981]
- 135497501: 5S ribosomal RNA [K01981]
- 135497502: 5S ribosomal RNA [K01981]
- 135497504: 5S ribosomal RNA [K01981]
- 135497505: 5S ribosomal RNA [K01981]
- 135497506: 5S ribosomal RNA [K01981]
- 135497507: 5S ribosomal RNA [K01981]
- 135497508: 5S ribosomal RNA [K01981]
- 135497509: 5S ribosomal RNA [K01981]
- 135497510: 5S ribosomal RNA [K01981]
- 135497511: 5S ribosomal RNA [K01981]
- 135497512: 5S ribosomal RNA [K01981]
- 135497513: 5S ribosomal RNA [K01981]
- 135497514: 5S ribosomal RNA [K01981]
- 135497515: 5S ribosomal RNA [K01981]
- 135497516: 5S ribosomal RNA [K01981]
- 135497517: 5S ribosomal RNA [K01981]
- 135497518: 5S ribosomal RNA [K01981]
- 135497520: 5S ribosomal RNA [K01981]
- 135497521: 5S ribosomal RNA [K01981]
- 135497522: 5S ribosomal RNA [K01981]
- 135497523: 5S ribosomal RNA [K01981]
- 135497527: 5S ribosomal RNA [K01981]
- 135497539: 5S ribosomal RNA [K01981]
- 135501936: 5S ribosomal RNA [K01981]
- 135501937: 5S ribosomal RNA [K01981]
- 135501938: 5S ribosomal RNA [K01981]
- 135501939: 5S ribosomal RNA [K01981]
- 135501940: 5S ribosomal RNA [K01981]
- 135501941: 5S ribosomal RNA [K01981]
- 135501942: 5S ribosomal RNA [K01981]
- 135501943: 5S ribosomal RNA [K01981]
- 135501944: 5S ribosomal RNA [K01981]
- 135501946: 5S ribosomal RNA [K01981]
- 135501958: 5S ribosomal RNA [K01981]
- 135501970: 5S ribosomal RNA [K01981]
- 135501974: 5S ribosomal RNA [K01981]
- 135495199: small nucleolar RNA U3 [K14483]
- 135499087: small nucleolar RNA U3 [K14483]
- 135499125: small nucleolar RNA U3 [K14483]
- 135499128: small nucleolar RNA U3 [K14483]
- 135499132: small nucleolar RNA U3 [K14483]
- 135499136: small nucleolar RNA U3 [K14483]
